L-phenylalanine biosynthesis in Heliomicrobium gestii

Class: Amino-acid biosynthesis. Proteins placed by automatic annotation (unreviewed entries).

Sub-pathway: phenylpyruvate from prephenate
Step 1 of 1: prephenate dehydratase (EC 4.2.1.51). Genes: pheA (GTO89_01500, A0A845LFT0)
  prephenate + H(+) = 3-phenylpyruvate + CO2 + H2O [RHEA:21648]
